Organism: Kitasatospora atroaurantiaca. Proteins placed by automatic annotation (unreviewed entries).

Member: CDP-diacylglycerol--glycerol-3-phosphate 1-phosphatidyltransferase (EC 2.7.8.5). Genes: FB465_4970 (A0A561EW57)
  a CDP-1,2-diacyl-sn-glycerol + sn-glycerol 3-phosphate = a 1,2-diacyl-sn-glycero-3-phospho-(1'-sn-glycero-3'-phosphate) + CMP + H(+) [RHEA:12593]
Other members. Genes: FB465_0967 (A0A561EK78)

Pathway: phospholipid metabolism (lipid metabolism) in Kitasatospora atroaurantiaca.
